Thiamine diphosphate biosynthesis in Tumebacillus avium

Class: Cofactor biosynthesis. Proteins placed by automatic annotation (unreviewed entries).

Sub-pathway: thiamine phosphate from 4-amino-2-methyl-5-diphosphomethylpyrimidine and 4-methyl-5-(2-phosphoethyl)-thiazole
Step 1 of 1: thiamine phosphate synthase (EC 2.5.1.3). Genes: thiE (CBW65_20720, A0A1Y0IR66)
  4-methyl-5-(2-phosphooxyethyl)-thiazole + 4-amino-2-methyl-5-(diphosphooxymethyl)pyrimidine + H(+) = thiamine phosphate + diphosphate [RHEA:22328]
  2-[(2R,5Z)-2-carboxy-4-methylthiazol-5(2H)-ylidene]ethyl phosphate + 4-amino-2-methyl-5-(diphosphooxymethyl)pyrimidine + 2 H(+) = thiamine phosphate + CO2 + diphosphate [RHEA:47844]
  2-(2-carboxy-4-methylthiazol-5-yl)ethyl phosphate + 4-amino-2-methyl-5-(diphosphooxymethyl)pyrimidine + 2 H(+) = thiamine phosphate + CO2 + diphosphate [RHEA:47848]
Step 1 of 1: thiamine phosphate synthase (EC 2.5.1.3). Genes: thiE (CBW65_13600, A0A1Y0IN32)
  2-(2-carboxy-4-methylthiazol-5-yl)ethyl phosphate + 4-amino-2-methyl-5-(diphosphooxymethyl)pyrimidine + 2 H(+) = thiamine phosphate + CO2 + diphosphate [RHEA:47848]
  4-methyl-5-(2-phosphooxyethyl)-thiazole + 4-amino-2-methyl-5-(diphosphooxymethyl)pyrimidine + H(+) = thiamine phosphate + diphosphate [RHEA:22328]
  2-[(2R,5Z)-2-carboxy-4-methylthiazol-5(2H)-ylidene]ethyl phosphate + 4-amino-2-methyl-5-(diphosphooxymethyl)pyrimidine + 2 H(+) = thiamine phosphate + CO2 + diphosphate [RHEA:47844]

Sub-pathway: thiamine diphosphate from thiamine phosphate
Step 1 of 1: thiamine-phosphate kinase (EC 2.7.4.16). Genes: thiL (CBW65_10335, A0A1Y0IPR1)
  thiamine phosphate + ATP = thiamine diphosphate + ADP [RHEA:15913]

Not placed at a step:
Member: glycine oxidase (EC 1.4.3.19). Genes: CBW65_13595 (A0A1Y0IN69)
  glycine + O2 + H2O = glyoxylate + H2O2 + NH4(+) [RHEA:11532]
Member: tRNA uracil 4-sulfurtransferase (EC 2.8.1.4). Genes: thiI (CBW65_15130, A0A1Y0IQ63)
  [ThiI sulfur-carrier protein]-S-sulfanyl-L-cysteine + a uridine in tRNA + 2 reduced [2Fe-2S]-[ferredoxin] + ATP + H(+) = [ThiI sulfur-carrier protein]-L-cysteine + a 4-thiouridine in tRNA + 2 oxidized [2Fe-2S]-[ferredoxin] + AMP + diphosphate [RHEA:24176]
  [ThiS sulfur-carrier protein]-C-terminal Gly-Gly-AMP + S-sulfanyl-L-cysteinyl-[cysteine desulfurase] + AH2 = [ThiS sulfur-carrier protein]-C-terminal-Gly-aminoethanethioate + L-cysteinyl-[cysteine desulfurase] + A + AMP + 2 H(+) [RHEA:43340]
Member: thiazole synthase (EC 2.8.1.10). Genes: thiG (CBW65_20710, A0A1Y0IS92)
  [ThiS sulfur-carrier protein]-C-terminal-Gly-aminoethanethioate + 2-iminoacetate + 1-deoxy-D-xylulose 5-phosphate = [ThiS sulfur-carrier protein]-C-terminal Gly-Gly + 2-[(2R,5Z)-2-carboxy-4-methylthiazol-5(2H)-ylidene]ethyl phosphate + 2 H2O + H(+) [RHEA:26297]
Member: aminopyrimidine aminohydrolase (EC 3.5.99.2). Genes: CBW65_01795 (A0A1Y0IIN1), CBW65_12500 (A0A1Y0IMF7)
  4-amino-5-aminomethyl-2-methylpyrimidine + H2O = 4-amino-5-hydroxymethyl-2-methylpyrimidine + NH4(+) [RHEA:31799]
  thiamine + H2O = 5-(2-hydroxyethyl)-4-methylthiazole + 4-amino-5-hydroxymethyl-2-methylpyrimidine + H(+) [RHEA:17509]
